Organism: Blastocystis sp. ATCC 50177/Nand II. Proteins placed by automatic annotation (unreviewed entries).

Sub-pathway: D-fructose 6-phosphate from N-acetylneuraminate
Step 3 of 5: N-acylglucosamine-6-phosphate 2-epimerase (EC 5.1.3.9). Genes: AV274_1910 (A0A196SKD0)
  an N-acyl-D-glucosamine 6-phosphate = an N-acyl-D-mannosamine 6-phosphate [RHEA:23932]

Pathway: N-acetylneuraminate degradation (amino-sugar metabolism) in Blastocystis sp. ATCC 50177/Nand II.
